# Carbohydrate metabolism > plastidial glycolysis

Organism: Oryza sativa ssp. indica
Source: MapMan bin assignment (PLAZA 5.0)

Carbohydrate metabolism > plastidial glycolysis > ATP-dependent phosphofructokinase (3):
- OsR498G0816167400.01
- OsR498G0917452800.01
- OsR498G1018678000.01

Carbohydrate metabolism > plastidial glycolysis > triosephosphate isomerase (1):
OsR498G0917858600.01

Carbohydrate metabolism > plastidial glycolysis > glyceraldehyde 3-phosphate dehydrogenase (1):
OsR498G0203057100.01

Carbohydrate metabolism > plastidial glycolysis > phosphoglycerate kinase (1):
- OsR498G0511102000.01

Carbohydrate metabolism > plastidial glycolysis > phosphoglycerate mutase (2):
- OsR498G0611883600.01
- OsR498G0204787900.01

Carbohydrate metabolism > plastidial glycolysis > enolase (1):
OsR498G0917294200.01

Carbohydrate metabolism > plastidial glycolysis > pyruvate kinase (3):
OsR498G1019231900.01, OsR498G0101695000.01, OsR498G0713631900.01

Identifier: 3.12
Parent bin: Carbohydrate metabolism
Child terms with annotated genes: Carbohydrate metabolism > plastidial glycolysis > ATP-dependent phosphofructokinase (3); Carbohydrate metabolism > plastidial glycolysis > triosephosphate isomerase (1); Carbohydrate metabolism > plastidial glycolysis > glyceraldehyde 3-phosphate dehydrogenase (1); Carbohydrate metabolism > plastidial glycolysis > phosphoglycerate kinase (1); Carbohydrate metabolism > plastidial glycolysis > phosphoglycerate mutase (2); Carbohydrate metabolism > plastidial glycolysis > enolase (1); Carbohydrate metabolism > plastidial glycolysis > pyruvate kinase (3)
